Sulfate assimilation in Odocoileus virginianus

Class: Sulfur metabolism. Proteins placed by automatic annotation (unreviewed entries).

Other members. Genes: PAPSS2 (A0A6J0WPR9)
